Phosphotransferase system (PTS) - Treponema peruense
KEGG pathway tper02060
Organism: Treponema peruense (Prokaryotes > Bacteria > Spirochaetota > Treponema)
Derived from the reference map by orthology, which does not show that the pathway is active here.
Class: Environmental Information Processing > Membrane transport

The phosphoenolpyruvate (PEP)-dependent phosphotransferase system (PTS) is a major mechanism used by bacteria for uptake of carbohydrates, particularly hexoses, hexitols, and disaccharides, where the source of energy is from PEP. The PTS consists of two general components, enzyme I (EI) and histidine phosphocarrier protein (HPr), and of membrane-bound sugar specific permeases (enzymes II). Each enzyme II (EII) complex consists of one or two hydrophobic integral membrane domains (domains C and D) and two hydrophilic domains (domains A and B). EII complexes may exist as distinct proteins or as a single multidomain protein. The PTS catalyzes the uptake of carbohydrates and their conversion into their respective phosphoesters during transport. There are four successive phosphoryl transfers in the PTS. Initial autophosphorylation of EI, using PEP as a substrate, is followed by transfer of the phosphoryl group from EI to HPr. EIIA catalyzes the self-phosphoryl transfer from HPr after which the phosphoryl group is transferred to histidine or cysteine residues of EIIB. The sugar is transported through the membrane-bound EIIC and is phosphorylated by the appropriate sugar-specific EIIB.

[Interactions and regulation (reference wiring, genes placed by orthology)]
* ptsP activates IWA51_11330 [ptsH] by phosphorylation.
* IWA51_11330 [ptsH] activates IWA51_08780 [fruB] by phosphorylation.
* pfkB is linked to beta-D-Fructose 1,6-bisphosphate (relation type not given).
* Nitrogen is linked to IWA51_02520 [ptsN]/IWA51_04250 [ptsN]/IWA51_08540 [ptsN] (relation type not given).

[Genes]
* ptsP (IWA51_11000): phosphoenolpyruvate--protein phosphotransferase [K08483; EC 2.7.3.9]
* IWA51_11330: HPr family phosphocarrier protein [K02784]
* IWA51_08780: PTS sugar transporter subunit IIA [K02768; EC 2.7.1.202]
* pfkB (IWA51_00470): 1-phosphofructokinase [K00882; EC 2.7.1.56]
* IWA51_02520: PTS sugar transporter subunit IIA [K02806; EC 2.7.1.-]
* IWA51_04250: PTS sugar transporter subunit IIA [K02806; EC 2.7.1.-]
* IWA51_08540: PTS sugar transporter subunit IIA [K02806; EC 2.7.1.-]
